Organism: Neisseria flavescens NRL30031/H210. Proteins placed by automatic annotation (unreviewed entries).

Sub-pathway: pyridoxal 5'-phosphate from pyridoxine 5'-phosphate
Step 1 of 1: pyridoxal 5'-phosphate synthase (EC 1.4.3.5). Genes: pdxH (NEIFLAOT_01489, C0ENF4)
  pyridoxine 5'-phosphate + O2 = pyridoxal 5'-phosphate + H2O2 [RHEA:15149]
  pyridoxamine 5'-phosphate + O2 + H2O = pyridoxal 5'-phosphate + H2O2 + NH4(+) [RHEA:15817]

Pathway: pyridoxal 5'-phosphate salvage (cofactor metabolism) in Neisseria flavescens NRL30031/H210.
